AMP biosynthesis via de novo pathway in Opisthocomus hoazin

Class: Purine metabolism. Proteins placed by automatic annotation (unreviewed entries).

Sub-pathway: AMP from IMP
Step 2 of 2: adenylosuccinate lyase (EC 4.3.2.2). Genes: N306_07364 (A0A091W6E4)
  (2S)-2-[5-amino-1-(5-phospho-beta-D-ribosyl)imidazole-4-carboxamido]succinate = 5-amino-1-(5-phospho-beta-D-ribosyl)imidazole-4-carboxamide + fumarate [RHEA:23920]
  N(6)-(1,2-dicarboxyethyl)-AMP = fumarate + AMP [RHEA:16853]
